Organism: Rattus norvegicus (translated from human by orthology)
Evidence: text mining, prediction, high-throughput screens or automatic expansion of pathway diagrams; not curated as such by hand

Text-mined or predicted regulation:
1. Transcription factors without a cited paper, each regulates transcription of [this gene product]: Spi1 [PAZAR, DoRothEA confidence D]

Target: Catsper2
Identifier: Q6AXP6
Protein name: Cation channel sperm-associated protein 2